Pathway: Glutathione metabolism - Treponema vincentii
KEGG pathway trz00480
Organism: Treponema vincentii (Prokaryotes > Bacteria > Spirochaetota > Treponema)
Genes are placed on KEGG's reference pathway by orthology. The organism may not use every step.
Class: Metabolism > Metabolism of other amino acids

Reactions
  Glutathione => Glutathione disulfide. Hydrogen peroxide + 2 Glutathione <=> Glutathione disulfide + 2 H2O (R00274, EC 1.11.1.9). Catalysed by glutathione peroxidase: GWP43_01905.
  Cys-Gly => Glycine + L-Cysteine. Cys-Gly + H2O <=> L-Cysteine + Glycine (R00899, EC 3.4.13.-). Catalysed by dipeptidase D: GWP43_01700.
  RX + Glutathione => R-S-Glutathione. RX + Glutathione <=> Halide + R-S-Glutathione (R03522, EC 2.5.1.18). Catalysed by glutathione S-transferase: GWP43_09335.
  R-S-Cysteinylglycine => S-Substituted L-cysteine + Glycine. R-S-Cysteinylglycine + H2O <=> S-Substituted L-cysteine + Glycine (R04951, EC 3.4.13.-). Catalysed by dipeptidase D: GWP43_01700.
  L-Ornithine => Putrescine. L-Ornithine <=> Putrescine + CO2 (R00670, EC 4.1.1.17). Catalysed by ornithine decarboxylase: GWP43_13770.
